MapMan bin: Protein homeostasis > ubiquitin-proteasome system > ubiquitin-fold protein conjugation > ubiquitin conjugation (ubiquitylation) > ubiquitin-ligase E3 activities > RING-domain E3 ligase activities > E3 ubiquitin ligase (PPRT)
Species: Zea mays
Database: MapMan bin assignment (MapMan store resource 537)
Identifier: 19.2.2.1.4.3.12
Parent bin: Protein homeostasis > ubiquitin-proteasome system > ubiquitin-fold protein conjugation > ubiquitin conjugation (ubiquitylation) > ubiquitin-ligase E3 activities > RING-domain E3 ligase activities

Genes assigned to this bin (3):
- LOC100279431 (putative RING zinc finger domain superfamily protein)
- LOC100280299 (putative RING zinc finger domain superfamily protein)
- LOC100282654 (protein binding protein)
